Histidine metabolism - Humulus lupulus (common hop)
KEGG pathway hlp00340
Organism: Humulus lupulus (common hop) (Eukaryotes > Plants > Eudicots > Hemp family)
Genes are placed on KEGG's reference pathway by orthology. The organism may not use every step.
Only part of this genome's gene assignments is listed here.
Class: Metabolism > Amino acid metabolism

Histidine biosynthesis, PRPP => histidine (module M00026, complete in this genome)
(1) 5-Phospho-alpha-D-ribose 1-diphosphate <=> 1-(5-Phospho-D-ribosyl)-ATP. 1-(5-Phospho-D-ribosyl)-ATP + Diphosphate <=> ATP + 5-Phospho-alpha-D-ribose 1-diphosphate (R01071, EC 2.4.2.17). Catalysed by ATP phosphoribosyltransferase: 133802181.
(2) 1-(5-Phospho-D-ribosyl)-ATP => Phosphoribosyl-AMP. 1-(5-Phospho-D-ribosyl)-ATP + H2O <=> Phosphoribosyl-AMP + Diphosphate (R04035, EC 3.6.1.31). Catalysed by phosphoribosyl-AMP cyclohydrolase / phosphoribosyl-ATP pyrophosphohydrolase: 133817370.
(3) Phosphoribosyl-AMP => 5-(5-Phospho-D-ribosylaminoformimino)-1-(5-phosphoribosyl)-imidazole-4-carboxamide. Phosphoribosyl-AMP + H2O <=> 5-(5-Phospho-D-ribosylaminoformimino)-1-(5-phosphoribosyl)-imidazole-4-carboxamide (R04037, EC 3.5.4.19). Catalysed by phosphoribosyl-AMP cyclohydrolase / phosphoribosyl-ATP pyrophosphohydrolase: 133817370.
(4) 5-(5-Phospho-D-ribosylaminoformimino)-1-(5-phosphoribosyl)-imidazole-4-carboxamide => N-(5'-Phospho-D-1'-ribulosylformimino)-5-amino-1-(5''-phospho-D-ribosyl)-4-imidazolecarboxamide. Reaction R04640.
(5) N-(5'-Phospho-D-1'-ribulosylformimino)-5-amino-1-(5''-phospho-D-ribosyl)-4-imidazolecarboxamide => D-erythro-1-(Imidazol-4-yl)glycerol 3-phosphate. N-(5'-Phospho-D-1'-ribulosylformimino)-5-amino-1-(5''-phospho-D-ribosyl)-4-imidazolecarboxamide + L-Glutamine <=> D-erythro-1-(Imidazol-4-yl)glycerol 3-phosphate + 1-(5'-Phosphoribosyl)-5-amino-4-imidazolecarboxamide + L-Glutamate (R04558, EC 4.3.2.10). Catalysed by imidazole glycerol-phosphate synthase: 133782372.
(6) D-erythro-1-(Imidazol-4-yl)glycerol 3-phosphate => 3-(Imidazol-4-yl)-2-oxopropyl phosphate. Reaction R03457.
(7) 3-(Imidazol-4-yl)-2-oxopropyl phosphate <=> L-Histidinol phosphate. L-Histidinol phosphate + 2-Oxoglutarate <=> 3-(Imidazol-4-yl)-2-oxopropyl phosphate + L-Glutamate (R03243, EC 2.6.1.9). Catalysed by histidinol-phosphate aminotransferase: 133777428.
(8) L-Histidinol phosphate => L-Histidinol. L-Histidinol phosphate + H2O <=> L-Histidinol + Orthophosphate (R03013, EC 3.1.3.15). Catalysed by inositol-phosphate phosphatase / L-galactose 1-phosphate phosphatase / histidinol-phosphatase: 133781771.
(9) L-Histidinol => L-Histidinal. L-Histidinol + NAD+ <=> L-Histidinal + NADH + H+ (R03012, EC 1.1.1.23). Catalysed by histidinol dehydrogenase: 133802524.
(10) L-Histidinal => L-Histidine. L-Histidinal + H2O + NAD+ <=> L-Histidine + NADH + H+ (R01163, EC 1.1.1.23). Catalysed by histidinol dehydrogenase: 133802524.

Further reactions
* L-Glutamate + L-Cysteine => gamma-L-Glutamyl-L-cysteine. ATP + L-Glutamate + L-Cysteine <=> ADP + Orthophosphate + gamma-L-Glutamyl-L-cysteine (R00894, EC 6.3.2.2). Catalysed by glutamate---cysteine ligase: 133778410.
* Imidazole-4-acetaldehyde => Imidazole-4-acetate. Imidazole-4-acetaldehyde + NAD+ + H2O <=> Imidazole-4-acetate + NADH + H+ (R04065, EC 1.2.1.3). Catalysed by aldehyde dehydrogenase family 7 member A1: 133797293.
* Carnosine => beta-Alanyl-N(pi)-methyl-L-histidine. S-Adenosyl-L-methionine + Carnosine <=> S-Adenosyl-L-homocysteine + beta-Alanyl-N(pi)-methyl-L-histidine (R02144, EC 2.1.1.22). Catalysed by carnosine N-methyltransferase: 133818284.

Modules complete in this genome
* Histidine biosynthesis, PRPP => histidine (M00026)
